A KEGG organism pathway
Organism: Psychrobacillus sp. AK 1817 (Prokaryotes > Bacteria > Bacilli > Psychrobacillus)
Genes are placed on KEGG's reference pathway by orthology. The organism may not use every step.

## Reactions
di-trans,poly-cis-Undecaprenyl diphosphate => di-trans,poly-cis-Undecaprenyl phosphate. di-trans,poly-cis-Undecaprenyl diphosphate + H2O <=> di-trans,poly-cis-Undecaprenyl phosphate + Orthophosphate (R05627, EC 3.6.1.27). Catalysed by undecaprenyl-diphosphatase: D0S48_11145, D0S48_14050.
UDP-N-acetyl-D-glucosamine + di-trans,poly-cis-Undecaprenyl phosphate => N-Acetyl-alpha-D-glucosaminyl-diphospho-ditrans,octacis-undecaprenol. UDP-N-acetyl-D-glucosamine + di-trans,poly-cis-Undecaprenyl phosphate <=> N-Acetyl-alpha-D-glucosaminyl-diphospho-ditrans,octacis-undecaprenol + UMP (R12859, EC 2.7.8.33). Catalysed by UDP-GlcNAc:undecaprenyl-phosphate/decaprenyl-phosphate GlcNAc-1-phosphate transferase: D0S48_07360.
UDP-N-acetyl-alpha-D-glucosamine => UDP-2-acetamido-4-dehydro-2,6-dideoxyglucose. UDP-N-acetyl-alpha-D-glucosamine <=> UDP-2-acetamido-4-dehydro-2,6-dideoxyglucose + H2O (R10266, EC 4.2.1.135). Catalysed by UDP-N-acetylglucosamine 4,6-dehydratase: D0S48_08255.
Phosphatidylglycerol + Glc2-DAG => GroP-Glc2DAG. Phosphatidylglycerol + Glc2-DAG <=> 1,2-Diacyl-sn-glycerol + GroP-Glc2DAG (R12900, EC 2.7.8.20). Catalysed by lipoteichoic acid synthase: D0S48_00990, D0S48_19305.
Phosphatidylglycerol + GroP-Glc2DAG => Polyglycerolphosphate lipoteichoic acid. n Phosphatidylglycerol + GroP-Glc2DAG <=> n 1,2-Diacyl-sn-glycerol + Polyglycerolphosphate lipoteichoic acid (R12901). Catalysed by lipoteichoic acid synthase: D0S48_00990, D0S48_19305.
Phosphatidylglycerol + GroP-Gal-Glc-DAG => Polyglycerolphosphate lipoteichoic acid. n Phosphatidylglycerol + GroP-Gal-Glc-DAG <=> n 1,2-Diacyl-sn-glycerol + Polyglycerolphosphate lipoteichoic acid (R12813). Catalysed by lipoteichoic acid synthase: D0S48_00990, D0S48_19305.

## Other genes on the map
D0S48_02090: transcriptional regulator [K01005; EC 2.7.8.-]

Name of this pathway: Teichoic acid biosynthesis - Psychrobacillus sp. AK 1817
KEGG pathway psyh00552
Class: Metabolism > Glycan biosynthesis and metabolism
